One subsystem of Gut microbiome atlas model msp_1850, a genome-scale metabolic model of unclassified Ruminococcaceae (metagenomic species pangenome msp_1850): 10 reactions.
The model file names no subsystems; reactions are grouped by the subsystem or pathway that their identifiers have in BiGG, VMH, KEGG or MetaCyc, so a group may be only a fragment of its pathway.

reaction | equation | compartment | EC | gene rule | PMID
L-Tyrosine:tRNA(Tyr) ligase (AMP-forming) | ATP + H+ + L-Tyrosine + tRNA(Tyr) => PPi + AMP + L-Tyrosyl-tRNA(Tyr) | cytosol | 6.1.1.1 | - | -
L-Alanine:tRNA(Ala) ligase (AMP-forming) | ATP + L-Alanine + H+ + tRNA(Ala) => PPi + AMP + L-Alanyl-tRNA | cytosol | 6.1.1.7 | - | -
Glycine:tRNA(Gly) ligase (AMP-forming) | ATP + Glycine + H+ + tRNA(Gly) => PPi + AMP + Glycyl-tRNA(Gly) | cytosol | 6.1.1.14 | - | -
L-Isoleucine:tRNA(Ile) ligase (AMP-forming) | ATP + H+ + L-Isoleucine + tRNA(Ile) => PPi + AMP + L-Isoleucyl-tRNA(Ile) | cytosol | 6.1.1.5 | - | -
L-Leucine:tRNA(Leu) ligase (AMP-forming) | ATP + H+ + L-Leucine + tRNA(Leu) => PPi + AMP + L-Leucyl-tRNA | cytosol | 6.1.1.4 | - | -
L-Methionine:tRNAMet ligase (AMP-forming) | ATP + L-Methionine + H+ + tRNA(Met) => PPi + AMP + L-Methionyl-tRNA | cytosol | 6.1.1.10 | - | -
L-Phenylalanine:tRNA(Ala) ligase (AMP-forming) | ATP + L-Phenylalanine + H+ + tRNA(Phe) => PPi + AMP + L-Phenylalanyl-tRNA(Phe) | cytosol | 6.1.1.20 | - | -
L-Threonine:tRNA(Thr) ligase (AMP-forming) | ATP + L-Threonine + tRNA(Thr) => PPi + AMP + L-Threonyl-tRNA(Thr) | cytosol | 6.1.1.3 | - | -
L-Tryptophan -tRNA(Trp) ligase (AMP-forming) | ATP + L-Tryptophan + H+ + tRNA(Trp) => PPi + AMP + L-Tryptophanyl-tRNA(Trp) | cytosol | 6.1.1.2 | - | -
L-Aspartate:tRNA(Asp) ligase (AMP-forming) | ATP + L-Aspartate + H+ + tRNA(Asp) => PPi + AMP + L-Aspartyl-tRNA(Asp) | cytosol | 6.1.1.12, 6.1.1.23 | - | -

Subsystem: Aminoacyl-tRNA biosynthesis